MapMan bin: Protein homeostasis > ubiquitin-proteasome system > membrane-associated protein degradation > ER-associated protein degradation (ERAD) > HRD1 E3 ubiquitin ligase complex > associated plant-specific component PAWH
Species: Oryza sativa Japonica Group
Database: MapMan bin assignment (MapMan store resource 541)
Identifier: 19.2.4.2.1.6
Parent bin: Protein homeostasis > ubiquitin-proteasome system > membrane-associated protein degradation > ER-associated protein degradation (ERAD) > HRD1 E3 ubiquitin ligase complex

Genes assigned to this bin (1):
- LOC4334096 (uncharacterized LOC4334096)
